NUDT10: predicted functional interactions
Reactome functional interaction network. Organism: Homo sapiens.

- NUDT10 has a predicted functional interaction (classifier score) with NUDT3 (0.92).